Heme O biosynthesis in Thermomonospora umbrina

Class: Porphyrin-containing compound metabolism. Proteins placed by automatic annotation (unreviewed entries).

Sub-pathway: heme O from protoheme
Step 1 of 1: heme o synthase (EC 2.5.1.141). Genes: ctaB (DFJ69_6729, A0A3D9SYV4)
  heme b + (2E,6E)-farnesyl diphosphate + H2O = Fe(II)-heme o + diphosphate [RHEA:28070]
